5-phospho-alpha-D-ribose 1-diphosphate biosynthesis in Leptonema illini DSM 21528

Class: Metabolic intermediate biosynthesis. Proteins placed by automatic annotation (unreviewed entries).

Sub-pathway: 5-phospho-alpha-D-ribose 1-diphosphate from D-ribose 5-phosphate (route I)
Step 1 of 1: ribose-phosphate diphosphokinase (EC 2.7.6.1). Genes: prs (Lepil_1947, H2CEL6)
  D-ribose 5-phosphate + ATP = 5-phospho-alpha-D-ribose 1-diphosphate + AMP + H(+) [RHEA:15609]
